Organism: Aquilegia oxysepala
Source: MapMan bin assignment (PLAZA 5.0)

Genes assigned to this bin (1):
- Aqoxy1G00661

MapMan bin: Vesicle trafficking > endocytic trafficking > ESCRT-mediated sorting > ESCRT-III complex > associated component VPS60
Identifier: 22.4.1.3.6
Parent bin: Vesicle trafficking > endocytic trafficking > ESCRT-mediated sorting > ESCRT-III complex
